Potri.005G236700 targets
Populus trichocarpa, PlantRegMap

Method: promoter motif matches that lie in conserved elements or pass the FunTFBS conservation filter

Targets with a functional binding site (FunTFBS) (16):
Potri.001G395700, Potri.002G032700, Potri.002G189000, Potri.003G182200, Potri.004G096500, Potri.004G212400, Potri.005G145800, Potri.006G120800, Potri.006G169800, Potri.006G186900, Potri.006G262300, Potri.007G024100, Potri.008G111800, Potri.009G014500, Potri.018G059100, Potri.018G094300

Targets with a motif in a conserved element (64):
Potri.002G036500, Potri.006G237400, Potri.015G074000, Potri.006G202600, Potri.018G011100, Potri.006G048800, Potri.010G051300, Potri.013G037800, Potri.004G094300, Potri.010G008600, Potri.010G108200, Potri.015G048100, Potri.004G172200, Potri.012G047500, Potri.008G182900, Potri.016G028000, Potri.001G053400, Potri.019G033300, Potri.007G075700, Potri.006G092400, Potri.006G101300, Potri.018G083300, Potri.009G071000, Potri.001G120600, Potri.009G065200,
Potri.010G224600, Potri.008G010900, Potri.006G181200, Potri.019G058900, Potri.006G115700, Potri.006G063900, Potri.015G113300, Potri.005G226300, Potri.002G247400, Potri.016G117200, Potri.019G025500, Potri.002G024400, Potri.003G112700, Potri.018G023900, Potri.015G048300, Potri.017G141000, Potri.012G063800, Potri.001G152800, Potri.006G226800, Potri.002G256200, Potri.004G228800, Potri.001G007400, Potri.016G056800, Potri.018G087900, Potri.010G051200,
Potri.005G086100, Potri.008G133400, Potri.014G011600, Potri.011G109000, Potri.009G009300, Potri.007G116900, Potri.007G043000, Potri.013G051300, Potri.008G040600, Potri.015G114300, Potri.007G024600, Potri.007G075200, Potri.006G257900, Potri.012G043700
